# RNA processing > pre-mRNA splicing > U2-type-intron-specific major spliceosome > U2 small nuclear ribonucleoprotein particle (snRNP) > protein factor (U2B)

Organism: Oryza brachyantha
Source: MapMan bin assignment (PLAZA 5.0)

Genes assigned to this bin (1):
- LOC102716022 (U2 small nuclear ribonucleoprotein B'')

Identifier: 16.2.1.2.2
Parent bin: RNA processing > pre-mRNA splicing > U2-type-intron-specific major spliceosome > U2 small nuclear ribonucleoprotein particle (snRNP)
